Arginine biosynthesis - Lutimonas zeaxanthinifaciens
KEGG pathway luy00220
Organism: Lutimonas zeaxanthinifaciens (Prokaryotes > Bacteria > Bacteroidota > Lutimonas)
The steps and any description are KEGG's general ones. This genome's genes are matched to them by orthology.
Class: Metabolism > Amino acid metabolism

Arginine biosynthesis, glutamate => acetylcitrulline => arginine (module M00845, partly present)
(1) L-Glutamate => N-Acetyl-L-glutamate. Reaction R00259. No gene is listed for this step.
(2) N-Acetyl-L-glutamate => N-Acetyl-L-glutamate 5-phosphate. ATP + N-Acetyl-L-glutamate <=> ADP + N-Acetyl-L-glutamate 5-phosphate (R02649, EC 2.7.2.8). Catalysed by acetylglutamate kinase: argB (QZH61_13115).
(3) N-Acetyl-L-glutamate 5-phosphate => N-Acetyl-L-glutamate 5-semialdehyde. N-Acetyl-L-glutamate 5-semialdehyde + Orthophosphate + NADP+ <=> N-Acetyl-L-glutamate 5-phosphate + NADPH + H+ (R03443, EC 1.2.1.38). Catalysed by N-acetyl-gamma-glutamyl-phosphate reductase: argC (QZH61_13145).
(4) N-Acetyl-L-glutamate 5-semialdehyde => N-Acetylornithine. N-Acetylornithine + 2-Oxoglutarate <=> N-Acetyl-L-glutamate 5-semialdehyde + L-Glutamate (R02283, EC 2.6.1.11). Catalysed by acetylornithine/N-succinyldiaminopimelate aminotransferase: QZH61_09680, QZH61_13135.
(5) N-Acetylornithine + Carbamoyl phosphate => N-Acetyl-L-citrulline. Reaction R07245. No gene is listed for this step.
(6) N-Acetyl-L-citrulline => L-Citrulline. N-Acetyl-L-citrulline + H2O <=> Acetate + L-Citrulline (R09107, EC 3.5.1.16). Catalysed by acetylornithine deacetylase: QZH61_13110.
(7) L-Citrulline + L-Aspartate => N-(L-Arginino)succinate. ATP + L-Citrulline + L-Aspartate <=> AMP + Diphosphate + N-(L-Arginino)succinate (R01954, EC 6.3.4.5). Catalysed by argininosuccinate synthase: argG (QZH61_13150).
(8) N-(L-Arginino)succinate => L-Arginine + Fumarate. N-(L-Arginino)succinate <=> Fumarate + L-Arginine (R01086, EC 4.3.2.1). Catalysed by argininosuccinate lyase: argH (QZH61_13105).

Ornithine-ammonia cycle (module M00978, partly present)
(1) Ammonia => L-Glutamine. ATP + L-Glutamate + Ammonia <=> ADP + Orthophosphate + L-Glutamine (R00253, EC 6.3.1.2). Catalysed by glutamine synthetase: QZH61_02650, QZH61_02655.
(2) L-Glutamine => Carbamoyl phosphate. 2 ATP + L-Glutamine + HCO3- + H2O <=> 2 ADP + Orthophosphate + L-Glutamate + Carbamoyl phosphate (R00575, EC 6.3.5.5). Catalysed by carbamoyl-phosphate synthase large subunit: carB (QZH61_06655); carbamoyl-phosphate synthase small subunit: carA (QZH61_04155).
(3) Carbamoyl phosphate => L-Citrulline. Reaction R01398. No gene is listed for this step.
(4) L-Citrulline => N-(L-Arginino)succinate. Reaction R01954 (argG), as in step 7 of module M00845.
(5) N-(L-Arginino)succinate => L-Arginine. Reaction R01086 (argH), as in step 8 of module M00845.
(6) L-Arginine => CO2 + Ammonia. Reaction R13308. No gene is listed for this step.

Further reactions
  N-Acetylornithine => L-Ornithine. N-Acetylornithine + H2O <=> Acetate + L-Ornithine (R00669, EC 3.5.1.16). Catalysed by acetylornithine deacetylase: QZH61_13110.
  L-Glutamate <=> Ammonia. L-Glutamate + NADP+ + H2O <=> 2-Oxoglutarate + Ammonia + NADPH + H+ (R00248, EC 1.4.1.4). Catalysed by glutamate dehydrogenase (NADP+): gdhA (QZH61_02920).
  L-Glutamine => Ammonia. L-Glutamine + H2O <=> L-Glutamate + Ammonia (R00256, EC 6.3.5.5). Catalysed by carbamoyl-phosphate synthase large subunit: carB; carbamoyl-phosphate synthase small subunit: carA.
  2-Oxoglutarate => L-Glutamate. L-Aspartate + 2-Oxoglutarate <=> Oxaloacetate + L-Glutamate (R00355, EC 2.6.1.1). Catalysed by aspartate aminotransferase: QZH61_10340, QZH61_13395.
